A KEGG organism pathway
Organism: Halotia branconii (Prokaryotes > Bacteria > Cyanobacteriota > Halotia)
Genes are placed on KEGG's reference pathway by orthology. The organism may not use every step.

## Genes
  QI031_01360: long-chain fatty acid--CoA ligase [K01897; EC 6.2.1.3]
  QI031_13040: long-chain fatty acid--CoA ligase [K01897; EC 6.2.1.3]
  QI031_25695: AMP-binding protein [K01897; EC 6.2.1.3]
  QI031_15065: alanine--glyoxylate aminotransferase family protein [K00830; EC 2.6.1.44, 2.6.1.45, 2.6.1.51]
  QI031_27105: NADP-dependent isocitrate dehydrogenase [K00031; EC 1.1.1.42]
  QI031_04435: superoxide dismutase [K04564; EC 1.15.1.1]
  QI031_21385: superoxide dismutase [K04564; EC 1.15.1.1]

This pathway is Peroxisome - Halotia branconii.
KEGG pathway hbq04146
Class: Cellular Processes > Transport and catabolism
